Threonine and Lysine Metabolism in Haematomicrobium sanguinis DSM 21259
Subsystem of EMBL GEMs Haematomicrobium sanguinis DSM 21259, a genome-scale metabolic model of Haematomicrobium sanguinis DSM 21259. It holds 13 reactions and 17 genes.
The model file names no subsystems; reactions are grouped by the subsystem or pathway that their identifiers have in BiGG, VMH, KEGG or MetaCyc, so a group may be only a fragment of its pathway.

reaction | equation | compartment | EC | gene rule | PMID
ASPK: Aspartate kinase | L-Aspartate + ATP <-> 4-Phospho-L-aspartate + ADP | cytosol | 2.7.2.4 | WP_026529930.1 | -
ASAD: Aspartate-semialdehyde dehydrogenase | L-Aspartate 4-semialdehyde + Nicotinamide adenine dinucleotide phosphate + Phosphate <-> 4-Phospho-L-aspartate + H+ + Nicotinamide adenine dinucleotide phosphate - reduced | cytosol | 1.2.1.11 | WP_026529372.1 | -
ATHRDHr: L-allo-threonine dehydrogenase | L-Allo-threonine + Nicotinamide adenine dinucleotide phosphate <-> L-2-Amino-3-oxobutanoate + H+ + Nicotinamide adenine dinucleotide phosphate - reduced | cytosol | 1.1.1.381 | WP_026530770.1 | -
HSDy: Homoserine dehydrogenase (NADPH) | L-Homoserine + Nicotinamide adenine dinucleotide phosphate <-> L-Aspartate 4-semialdehyde + H+ + Nicotinamide adenine dinucleotide phosphate - reduced | cytosol | 1.1.1.3 | WP_026531306.1 | -
DHDPS: Dihydrodipicolinate synthase | L-Aspartate 4-semialdehyde + Pyruvate -> 2,3-Dihydrodipicolinate + H+ + 2 H2O | cytosol | - | WP_026530551.1 or WP_035745182.1 | -
DHDPRy: Dihydrodipicolinate reductase (NADPH) | 2,3-Dihydrodipicolinate + H+ + Nicotinamide adenine dinucleotide phosphate - reduced -> Nicotinamide adenine dinucleotide phosphate + 2,3,4,5-Tetrahydrodipicolinate | cytosol | 1.3.1.26 | WP_051620042.1 | -
THDPS: Tetrahydrodipicolinate succinylase | H2O + Succinyl-CoA + 2,3,4,5-Tetrahydrodipicolinate -> Coenzyme A + N-Succinyl-2-L-amino-6-oxoheptanedioate | cytosol | 2.3.1.117 | WP_026530279.1 | -
SDPTA: Succinyldiaminopimelate transaminase | 2-Oxoglutarate + N-Succinyl-LL-2,6-diaminoheptanedioate <-> L-Glutamate + N-Succinyl-2-L-amino-6-oxoheptanedioate | cytosol | 2.6.1.17 | WP_026530273.1 or WP_035745830.1 | -
HSK: Homoserine kinase | ATP + L-Homoserine -> ADP + H+ + O-Phospho-L-homoserine | cytosol | 2.7.1.39 | WP_026531304.1 | -
THRS: Threonine synthase | H2O + O-Phospho-L-homoserine -> Phosphate + L-Threonine | cytosol | 4.2.3.1 | WP_026531305.1 | -
SDPDS: Succinyl-diaminopimelate desuccinylase | H2O + N-Succinyl-LL-2,6-diaminoheptanedioate -> LL-2,6-Diaminoheptanedioate + Succinate | cytosol | 3.5.1.18 | WP_026530280.1 or WP_026530693.1 or WP_084157232.1 | -
DAPE: Diaminopimelate epimerase | LL-2,6-Diaminoheptanedioate <-> Meso-2,6-Diaminoheptanedioate | cytosol | 5.1.1.7 | WP_051620023.1 | -
DAPDC: Diaminopimelate decarboxylase | Meso-2,6-Diaminoheptanedioate + H+ -> CO2 + L-Lysine | cytosol | 4.1.1.20 | WP_026531307.1 | -